A KEGG organism pathway
Organism: Micromonospora cathayae (Prokaryotes > Bacteria > Actinomycetota > Micromonospora)
The steps and any description are KEGG's general ones. This genome's genes are matched to them by orthology.
Only part of this genome's gene assignments is listed here.

Genes
- ruvC (PVK37_17395): crossover junction endodeoxyribonuclease RuvC [K01159; EC 3.1.21.10]
- polA (PVK37_28000): DNA polymerase I [K02335; EC 2.7.7.7]
- dnaE (PVK37_17345): DNA polymerase III subunit alpha [K02337; EC 2.7.7.7]
- dnaN (PVK37_06285): DNA polymerase III subunit beta [K02338; EC 2.7.7.7]
- holA (PVK37_31080): DNA polymerase III subunit delta [K02340; EC 2.7.7.7]
- PVK37_04885: DNA polymerase III subunit gamma and tau [K02343; EC 2.7.7.7]
- ruvB (PVK37_17405): holliday junction DNA helicase RuvB [K03551; EC 5.6.2.4]
- recA (PVK37_14755): recombination protein RecA [K03553]
- PVK37_22760: ATP-dependent RecD-like DNA helicase [K03581; EC 3.1.11.5]
- recO (PVK37_30875): DNA repair protein RecO (recombination protein O) [K03584]
- recF (PVK37_06295): DNA replication and repair protein RecF [K03629]
- recN (PVK37_18080): DNA repair protein RecN (Recombination protein N) [K03631]
- PVK37_17095: RecQ family ATP-dependent DNA helicase [K03654; EC 5.6.2.4]
- recG (PVK37_13875): ATP-dependent DNA helicase RecG [K03655; EC 5.6.2.4]
- PVK37_01460: UvrD-helicase domain-containing protein [K03657; EC 5.6.2.4]
- PVK37_17740: primosomal protein N' [K04066; EC 5.6.2.4]

This pathway is Homologous recombination - Micromonospora cathayae.
KEGG pathway mcay03440
Class: Genetic Information Processing > Replication and repair

Homologous recombination (HR) is essential for the accurate repair of DNA double-strand breaks (DSBs), potentially lethal lesions. HR takes place in the late S-G2 phase of the cell cycle and involves the generation of a single-stranded region of DNA, followed by strand invasion, formation of a Holliday junction, DNA synthesis using the intact strand as a template, branch migration and resolution. It is investigated that RecA/Rad51 family proteins play a central role. The breast cancer susceptibility protein Brca2 and the RecQ helicase BLM (Bloom syndrome mutated) are tumor suppressors that maintain genome integrity, at least in part, through HR.
